Organism: Mycolicibacillus koreensis JCM 19956, genome GCF_010731835.1 (Actinomycetota); 5 of 7 orthologous groups of one pathway present.

- Dcd, dCTP deaminase (COG0717; EC 3.5.4.13): G6N11_RS13950 (WP_069390691.1, 188 aa)
- Dut, dUTP pyrophosphatase (dUTPase) (COG0756; EC 3.6.1.23): G6N11_RS07685 (WP_069392915.1, 154 aa)
- ThyA, Thymidylate synthase (COG0207; EC 2.1.1.45): G6N11_RS08005 (WP_069392606.1, 266 aa)
- ThyX, Thymidylate synthase, FAD-dependent (COG1351; EC 2.1.1.148): G6N11_RS07980 (WP_085302225.1, 247 aa)
- Tmk, Thymidylate kinase (COG0125; EC 2.7.4.9): G6N11_RS10145 (WP_069391224.1, 211 aa)
Not found in this genome: NrdD (COG1328), Dut2 (COG4508)

Pathway or system: Thymidylate biosynthesis.
